Organism: Cisticola juncidis. Proteins placed by automatic annotation (unreviewed entries).

Sub-pathway: AMP from IMP
Step 2 of 2: adenylosuccinate lyase (EC 4.3.2.2). Genes: Adsl (CISJUN_R02554, A0A7L1QLB6)
  (2S)-2-[5-amino-1-(5-phospho-beta-D-ribosyl)imidazole-4-carboxamido]succinate = 5-amino-1-(5-phospho-beta-D-ribosyl)imidazole-4-carboxamide + fumarate [RHEA:23920]
  N(6)-(1,2-dicarboxyethyl)-AMP = fumarate + AMP [RHEA:16853]

Pathway: AMP biosynthesis via de novo pathway (purine metabolism) in Cisticola juncidis.
